3-deoxy-D-manno-octulosonate biosynthesis in Pontivivens marinum

Class: Carbohydrate biosynthesis. Proteins placed by automatic annotation (unreviewed entries).

Sub-pathway: 3-deoxy-D-manno-octulosonate from D-ribulose 5-phosphate
Step 2 of 3: 3-deoxy-8-phosphooctulonate synthase (EC 2.5.1.55). Genes: kdsA (SAMN06273572_101612, A0A2C9CN79)
  D-arabinose 5-phosphate + phosphoenolpyruvate + H2O = 3-deoxy-alpha-D-manno-2-octulosonate-8-phosphate + phosphate [RHEA:14053]
